Nitrate reduction (assimilation) in Niastella caeni

Class: Nitrogen metabolism. Proteins placed by automatic annotation (unreviewed entries).

Other members. Genes: nirB (FAM09_24110, A0A4S8HIL5)
